Cell wall organisation > hemicellulose > xyloglucan > modification and degradation > 1,2-alpha-fucosidase
Lotus japonicus, MapMan bin assignment (PLAZA 5.0)

Identifier: 21.2.1.2.3
Parent bin: Cell wall organisation > hemicellulose > xyloglucan > modification and degradation

Genes assigned to this bin (1):
- Lj5g0008514
